Organism: Blastococcus xanthinilyticus. Proteins placed by automatic annotation (unreviewed entries).

Member: D-glycero-beta-D-manno-heptose 1-phosphate adenylyltransferase (EC 2.7.7.70). Genes: BD833_10788 (A0A5S5CTR9)
  D-glycero-beta-D-manno-heptose 1-phosphate + ATP + H(+) = ADP-D-glycero-beta-D-manno-heptose + diphosphate [RHEA:27465]

Pathway: LPS core biosynthesis (bacterial outer membrane biogenesis) in Blastococcus xanthinilyticus.
